Pathway: Oxidative phosphorylation - Bacillus tropicus
KEGG pathway btro00190
Organism: Bacillus tropicus (Prokaryotes > Bacteria > Bacilli > Bacillus)
Genes are placed on KEGG's reference pathway by orthology. The organism may not use every step.
Only part of this genome's gene assignments is listed here.
Class: Metabolism > Energy metabolism

Reactions
- Succinate + Quinone => Fumarate + Hydroquinone. Quinone + Succinate <=> Hydroquinone + Fumarate (R02164, EC 1.3.5.1). Catalysed by succinate dehydrogenase flavoprotein subunit: sdhA (FJR70_16350); succinate dehydrogenase iron-sulfur subunit: sdhB (FJR70_16345); succinate dehydrogenase cytochrome b subunit: sdhC (FJR70_16355).
- Ubiquinone + NADH + H+ => Ubiquinol + NAD+. Ubiquinone + NADH + H+ + 4 H+ <=> Ubiquinol + NAD+ + 4 H+ (R11945, EC 7.1.1.2). Catalysed by NADH-quinone oxidoreductase subunit A: nuoA (FJR70_20645); NADH-quinone oxidoreductase subunit B: nuoB (FJR70_20640); NADH-quinone oxidoreductase subunit C: FJR70_20635; NADH-quinone oxidoreductase subunit D: nuoD (FJR70_20630); NADH-quinone oxidoreductase subunit H: nuoH (FJR70_20625); NADH-quinone oxidoreductase subunit I: nuoI (FJR70_20620); NADH-quinone oxidoreductase subunit J: FJR70_20615; NADH-quinone oxidoreductase subunit K: nuoK (FJR70_20610); NADH-quinone oxidoreductase subunit L: nuoL (FJR70_20605); NADH-quinone oxidoreductase subunit M: FJR70_20600; NADH-quinone oxidoreductase subunit N: nuoN (FJR70_20595); bidirectional [NiFe] hydrogenase diaphorase subunit: FJR70_11050.

Other genes on the map
- cydA (FJR70_09885): cytochrome ubiquinol oxidase subunit I [K00425; EC 7.1.1.7]
- cydA (FJR70_17890): cytochrome ubiquinol oxidase subunit I [K00425; EC 7.1.1.7]
- cydA (FJR70_20245): cytochrome ubiquinol oxidase subunit I [K00425; EC 7.1.1.7]
- cydB (FJR70_09880): cytochrome d ubiquinol oxidase subunit II [K00426; EC 7.1.1.7]
- FJR70_13625: cytochrome C oxidase assembly protein [K00426; EC 7.1.1.7]
- cydB (FJR70_17895): cytochrome d ubiquinol oxidase subunit II [K00426; EC 7.1.1.7]
- FJR70_20250: hypothetical protein [K00426; EC 7.1.1.7]
- FJR70_13700: polyphosphate kinase [K00937; EC 2.7.4.1]
- atpB (FJR70_20700): F-type H+-transporting ATPase subunit a [K02108]
- atpF (FJR70_20690): F-type H+-transporting ATPase subunit b [K02109]
- atpE (FJR70_20695): F-type H+-transporting ATPase subunit c [K02110]
- FJR70_20680: F0F1 ATP synthase subunit alpha [K02111; EC 7.1.2.2, 7.2.2.1]
- atpD (FJR70_20670): F0F1 ATP synthase subunit beta [K02112; EC 7.1.2.2, 7.2.2.1]
- atpH (FJR70_20685): F-type H+-transporting ATPase subunit delta [K02113]
- atpC (FJR70_20665): F-type H+-transporting ATPase subunit epsilon [K02114]
- atpG (FJR70_20675): F-type H+-transporting ATPase subunit gamma [K02115]
- ctaB (FJR70_13440): protoheme IX farnesyltransferase [K02257; EC 2.5.1.141]
- ctaA (FJR70_13445): heme A synthase [K02259; EC 1.17.99.9]
- ctaD (FJR70_13430): cytochrome c oxidase subunit I [K02274; EC 7.1.1.9]
- coxB (FJR70_13435): cytochrome c oxidase subunit II [K02275; EC 7.1.1.9]
- ctaE (FJR70_13425): cytochrome c oxidase subunit III [K02276; EC 7.1.1.9]
- ctaF (FJR70_13420): cytochrome c oxidase subunit IVB [K02277; EC 7.1.1.9]
- FJR70_25805: cytochrome aa3 quinol oxidase subunit II [K02826; EC 7.1.1.5]
- qoxB (FJR70_25800): cytochrome aa3 quinol oxidase subunit I [K02827; EC 7.1.1.5]
- qoxC (FJR70_25795): cytochrome aa3 quinol oxidase subunit III [K02828; EC 7.1.1.5]
- qoxD (FJR70_25790): cytochrome aa3 quinol oxidase subunit IV [K02829; EC 7.1.1.5]
- FJR70_18615: NAD(P)/FAD-dependent oxidoreductase [K03885; EC 1.6.5.9]
- FJR70_18930: NAD(P)/FAD-dependent oxidoreductase [K03885; EC 1.6.5.9]
- FJR70_19615: NAD(P)/FAD-dependent oxidoreductase [K03885; EC 1.6.5.9]
- qcrA (FJR70_00330): menaquinol-cytochrome c reductase iron-sulfur subunit [K03886; EC 7.1.1.8]
- qcrB (FJR70_00335): menaquinol-cytochrome c reductase cytochrome b subunit [K03887; EC 7.1.1.8]
- qcrC (FJR70_00340): menaquinol-cytochrome c reductase cytochrome b/c subunit [K03888; EC 7.1.1.8]
- ppaX (FJR70_19930): pyrophosphatase PpaX [K06019; EC 3.6.1.1]
- ppaC (FJR70_05040): manganese-dependent inorganic pyrophosphatase [K15986; EC 3.6.1.1]

Modules complete in this genome
- Cytochrome bc1 complex respiratory unit (M00151)
- Cytochrome c oxidase, prokaryotes (M00155)
- Cytochrome aa3-600 menaquinol oxidase (M00416)
- F-type ATPase, prokaryotes and chloroplasts (M00157)
